PpGpp biosynthesis in Microcella putealis

Class: Purine metabolism. Proteins placed by automatic annotation (unreviewed entries).

Sub-pathway: ppGpp from GTP
Step 1 of 2: GTP diphosphokinase (EC 2.7.6.5). Genes: EV141_2246 (A0A4Q7LJF4)
  GTP + ATP = guanosine 3'-diphosphate 5'-triphosphate + AMP [RHEA:22088]
